Starch and sucrose metabolism - Paenibacillus rhizovicinus
KEGG pathway prz00500
Organism: Paenibacillus rhizovicinus (Prokaryotes > Bacteria > Bacilli > Paenibacillus)
Projected from a reference pathway through KEGG orthologs, so not all of it need apply to this organism.
Class: Metabolism > Carbohydrate metabolism

Glycogen biosynthesis, glucose-1P => glycogen/starch (module M00854, complete in this genome):
1) D-Glucose 1-phosphate => UDP-glucose. UTP + D-Glucose 1-phosphate <=> Diphosphate + UDP-glucose (R00289, EC 2.7.7.9). Catalysed by UTP--glucose-1-phosphate uridylyltransferase: galU (GZH47_08380), galU (GZH47_12375), galU (GZH47_20620), galU (GZH47_28355).
2) UDP-glucose => Amylose. Reaction R00292. No gene is listed for this step.
3) From the substrate of step 1: D-Glucose 1-phosphate => ADP-glucose. ATP + D-Glucose 1-phosphate <=> Diphosphate + ADP-glucose (R00948, EC 2.7.7.27). Catalysed by glucose-1-phosphate adenylyltransferase: glgD (GZH47_04215), GZH47_04220, GZH47_11335, GZH47_28420, glgD (GZH47_28425).
4) ADP-glucose => Amylose. ADP-glucose + Amylose <=> ADP + Amylose (R02421, EC 2.4.1.21). Catalysed by starch synthase: glgA (GZH47_04210), glgA (GZH47_28430).
5) Amylose <=> Starch (R02110, EC 2.4.1.18). Catalysed by 1,4-alpha-glucan branching enzyme: glgB (GZH47_28415).

Further reactions:
  D-Glucose 1-phosphate <=> D-Glucose 6-phosphate (R08639, EC 5.4.2.2). Catalysed by phosphoglucomutase: GZH47_18305.
  D-Glucose => D-Glucose 6-phosphate. ATP + D-Glucose <=> ADP + D-Glucose 6-phosphate (R00299, EC 2.7.1.2). Catalysed by glucokinase: GZH47_14765, GZH47_17795, GZH47_23400, GZH47_23835, GZH47_24610.
  D-Glucose 6-phosphate <=> D-Fructose 6-phosphate (R00771, EC 5.3.1.9). Catalysed by glucose-6-phosphate isomerase: GZH47_00755, GZH47_22285.
  Cellobiose => D-Glucose. Cellobiose + H2O <=> 2 D-Glucose (R00306, EC 3.2.1.21). Catalysed by beta-glucosidase: GZH47_17805, GZH47_24565.
  Cellulose => Cellodextrin. Cellulose + H2O <=> Cellulose + Cellodextrin (R11307, EC 3.2.1.4). Catalysed by endoglucanase: GZH47_00830, GZH47_14380, GZH47_29860.
  Cellodextrin => Cellobiose + D-Glucose. Cellodextrin + (n-2) H2O <=> (n-2) D-Glucose + Cellobiose (R02887, EC 3.2.1.21). Catalysed by beta-glucosidase: GZH47_17805, GZH47_24565.
  Cellodextrin <=> Cellobiose (R11308, EC 3.2.1.4). Catalysed by endoglucanase: GZH47_00830, GZH47_14380, GZH47_29860.
  Starch => D-Glucose. Starch + H2O <=> D-Glucose + Starch (R01790, EC 3.2.1.3). Catalysed by glucoamylase: GZH47_00730.
  Starch <=> Dextrin + Maltose (R02112, EC 3.2.1.1, 3.2.1.133). Catalysed by alpha-amylase: GZH47_17860; cyclomaltodextrinase / maltogenic alpha-amylase / neopullulanase: GZH47_11330, GZH47_17870.
  Dextrin => D-Glucose. Dextrin + H2O <=> D-Glucose + Dextrin (R01791, EC 3.2.1.3). Catalysed by glucoamylase: GZH47_00730.
  Cyclomaltodextrin => Maltodextrin. Cyclomaltodextrin + H2O <=> Maltodextrin (R03122, EC 3.2.1.54). Catalysed by cyclomaltodextrinase / maltogenic alpha-amylase / neopullulanase: GZH47_11330, GZH47_17870.
  Maltodextrin => Maltose. Maltodextrin + H2O <=> Maltose (R11262, EC 3.2.1.1, 3.2.1.133). Catalysed by alpha-amylase: GZH47_17860; cyclomaltodextrinase / maltogenic alpha-amylase / neopullulanase: GZH47_11330, GZH47_17870.
  Sucrose => D-Glucose + D-Fructose. Sucrose + H2O <=> D-Fructose + D-Glucose (R00801, EC 3.2.1.26). Catalysed by beta-fructofuranosidase: GZH47_19535, GZH47_21885.
  D-Fructose => D-Fructose 6-phosphate. ATP + D-Fructose <=> ADP + D-Fructose 6-phosphate (R00760, EC 2.7.1.4). Catalysed by fructokinase: GZH47_13580.
  Sucrose 6-phosphate => D-Fructose + D-Glucose 6-phosphate. Sucrose 6-phosphate + H2O <=> D-Fructose + D-Glucose 6-phosphate (R03921, EC 3.2.1.26). Catalysed by beta-fructofuranosidase: GZH47_19535, GZH47_21885.
  beta-D-Glucoside => D-Glucose. beta-D-Glucoside + H2O <=> D-Glucose + ROH (R03527, EC 3.2.1.21). Catalysed by beta-glucosidase: GZH47_17805, GZH47_24565.

Modules complete in this genome:
  Glycogen biosynthesis, glucose-1P => glycogen/starch (M00854)
